EMBL GEMs Acidiphilium angustum ATCC 35903: TCA cycle
Organism: Acidiphilium angustum ATCC 35903
3 reactions and 5 genes.
The model file names no subsystems; reactions are grouped by the subsystem or pathway that their identifiers have in BiGG, VMH, KEGG or MetaCyc, so a group may be only a fragment of its pathway.

reaction | equation | compartment | EC | gene rule | PMID
PC: Pyruvate carboxylase | ATP + Bicarbonate + Pyruvate → ADP + H+ + Oxaloacetate + Phosphate | cytosol | 6.4.1.1 | WP_029311421.1 | -
PDHcr: Pyruvate dehydrogenase (dihydrolipoamide dehydrogenase) reversible | NAD+ + Dihydrolipoamide → H+ + NADH + Lipoamide | cytosol | 1.8.1.4 | WP_029310979.1 or WP_029312732.1 or WP_051657513.1 | -
AKGDa: Oxoglutarate dehydrogenase (lipoamide) | 2-Oxoglutarate + H+ + Lipoamide ⇌ CO2 + S Succinyldihydrolipoamide | cytosol | 1.2.4.2 | WP_029310981.1 | -